AGORA2 Bacteroides fragilis ERR2221268: Tryptophan metabolism
Organism: Bacteroides fragilis ERR2221268
9 reactions and 7 genes.

reaction | equation | compartment | EC | gene rule | PMID
anthranilate synthase | chorismate + L-glutamine → anthranilate + L-glutamate + proton + Pyruvate | cytosol | 4.1.3.27 | ERR2221268.contigs.RAST.CDS.1694 and ERR2221268.contigs.RAST.CDS.1695 | -
anthranilate phosphoribosyltransferase | anthranilate + 5-Phospho-alpha-D-ribose 1-diphosphate → Diphosphate + N-(5-Phospho-D-ribosyl)anthranilate | cytosol | 2.4.2.18 | ERR2221268.contigs.RAST.CDS.1693 | -
phosphoribosylanthranilate isomerase | N-(5-Phospho-D-ribosyl)anthranilate ⇌ 1-(2-Carboxyphenylamino)-1-deoxy-D-ribulose 5-phosphate | cytosol | 5.3.1.24 | ERR2221268.contigs.RAST.CDS.1691 | -
indole-3-glycerol-phosphate synthase | 1-(2-Carboxyphenylamino)-1-deoxy-D-ribulose 5-phosphate + proton → C-(3-Indolyl)-glycerol 3-phosphate + Carbon dioxide + Water | cytosol | 4.1.1.48 | ERR2221268.contigs.RAST.CDS.1692 | -
tryptophan synthase (indoleglycerol phosphate) | C-(3-Indolyl)-glycerol 3-phosphate + L-serine → Glyceraldehyde 3-phosphate + Water + L-tryptophan | cytosol | 4.2.1.20 | ERR2221268.contigs.RAST.CDS.1690 and ERR2221268.contigs.RAST.CDS.1696 | -
(1S,2R)-1-C-(indol-3-yl)glycerol 3-phosphate | C-(3-Indolyl)-glycerol 3-phosphate ⇌ Glyceraldehyde 3-phosphate + Indole | cytosol | 4.2.1.20 | ERR2221268.contigs.RAST.CDS.1690 and ERR2221268.contigs.RAST.CDS.1696 | -
tryptophan synthase (indole) | Indole + L-serine → Water + L-tryptophan | cytosol | 4.2.1.122, 4.2.1.20 | ERR2221268.contigs.RAST.CDS.1696 and ERR2221268.contigs.RAST.CDS.1690 | -
TRPAS2i | Water + L-tryptophan → Indole + Ammonium + Pyruvate | cytosol | - | - | -
anthranilate synthase 2 | chorismate + Ammonium → anthranilate + Water + proton + Pyruvate | cytosol | 4.1.3.27 | ERR2221268.contigs.RAST.CDS.1695 and ERR2221268.contigs.RAST.CDS.1694 | -